MapMan bin: Photosynthesis > photorespiration > hydroxypyruvate reductase activities > peroxisomal hydroxypyruvate reductase (HPR1)
Species: Elaeis guineensis
Database: MapMan bin assignment (PLAZA 5.0)
Identifier: 1.3.6.1
Parent bin: Photosynthesis > photorespiration > hydroxypyruvate reductase activities

Genes assigned to this bin (2):
- p5.00_sc00002_p0018
- p5.00_sc00075_p0093
